L-lysine degradation via saccharopine pathway in Panicum hallii var. hallii

Class: Amino-acid degradation. Proteins placed by automatic annotation (unreviewed entries).

Sub-pathway: glutaryl-CoA from L-lysine
Step 6 of 6: dihydrolipoyllysine-residue succinyltransferase (EC 2.3.1.61). Genes: GQ55_7G119500 (A0A2T7CU68), GQ55_1G240100 (A0A2T7F6X5)
  N(6)-[(R)-dihydrolipoyl]-L-lysyl-[protein] + succinyl-CoA = N(6)-[(R)-S(8)-succinyldihydrolipoyl]-L-lysyl-[protein] + CoA [RHEA:15213]

Not placed at a step:
Other members. Genes: GQ55_1G414800 (A0A2T7FCZ8)
